One subsystem of Gut microbiome atlas model msp_0317, a genome-scale metabolic model of unclassified Clostridiales 5 (metagenomic species pangenome msp_0317): 20 reactions.
The model file names no subsystems; reactions are grouped by the subsystem or pathway that their identifiers have in BiGG, VMH, KEGG or MetaCyc, so a group may be only a fragment of its pathway.

1. Hexosaminidase, EC 3.2.1.52
   H2O + Chitobiose => 2 N-Acetyl-D-glucosamine  (cytosol)

2. N-Acetylneuraminate 9-phosphate phosphohydrolase, EC 3.1.3.29
   H2O + N-Acetylneuraminate 9-phosphate => Phosphate + H+ + Neu5Ac  (cytosol)

3. CTP:N-acylneuraminate cytidylyltransferase, EC 2.7.7.43
   CTP + Neu5Ac => PPi + CMP-N-acetylneuraminate  (cytosol)

4. ATP:D-glucosamine phosphotransferase, EC 2.7.1.1, 2.7.1.8
   ATP + GLUM => ADP + D-Glucosamine phosphate  (cytosol)

5. D-Glucosamine-6-phosphate ketol-isomerase(deaminating), EC 3.5.99.6
   H2O + D-Glucosamine phosphate <=> NH3 + D-fructose-6-phosphate  (cytosol)

6. D-Glucosamine 1-phosphate 1,6-phosphomutase, EC 5.4.2.10, 5.4.2.2
   D-Glucosamine1-phosphate <=> D-Glucosamine phosphate  (cytosol)

7. CTP:N-acylneuraminate cytidylyltransferase, EC 2.7.7.43
   CTP + NeuNGc => PPi + CMP-NeuNGc  (cytosol)

8. rxn02974, EC 1.-.-.-, 1.1.1.342
   NADPH + H+ + CDP-4-dehydro-3,6-dideoxy-D-glucose => NADP + CDPparatose  (cytosol)

9. Acetyl-CoA:D-glucosamine-1-phosphate N-acetyltransferase, EC 2.3.1.157, 2.3.1.4
   Acetyl-CoA + D-Glucosamine1-phosphate => CoA + H+ + N-Acetyl-D-glucosamine1-phosphate  (cytosol)

10. UTP:N-acetyl-alpha-D-glucosamine-1-phosphate uridylyltransferase, EC 2.7.7.23
   UTP + N-Acetyl-D-glucosamine1-phosphate <=> PPi + UDP-N-acetylglucosamine  (cytosol)

11. UDP-N-acetyl-D-glucosamine 2-epimerase, EC 5.1.3.14
   UDP-N-acetylglucosamine <=> UDP-N-acetyl-D-mannosamine  (cytosol)

12. rxn01953, EC 3.1.4.-, 5.1.3.14
   H2O + UDP-N-acetyl-D-mannosamine => UDP + N-Acetyl-D-mannosamine  (cytosol)

13. Phosphoenolpyruvate:UDP-N-acetyl-D-glucosamine, EC 2.5.1.7
   UDP-N-acetylglucosamine + Phosphoenolpyruvate <=> Phosphate + H+ + UDP-N-acetylglucosamine enolpyruvate  (cytosol)

14. UDP-N-acetylmuramate:NADP+ oxidoreductase, EC 1.1.1.158
   NADH + H+ + UDP-N-acetylglucosamine enolpyruvate => NAD + UDP-MurNAc  (cytosol)

15. UDP-N-acetylmuramate:NADP+ oxidoreductase, EC 1.1.1.158
   NADPH + H+ + UDP-N-acetylglucosamine enolpyruvate => NADP + UDP-MurNAc  (cytosol)

16. rxn07474, EC 2.6.1.-
   2-Oxoglutarate + UDP-L-Ara4N => L-Glutamate + UDP-L-Ara4O  (cytosol)

17. Protein-N(pai)-phosphohistidine:sugar N(pai)-phosphotransferase, EC 2.7.1.69
   N-Acetylmuramate + Protein N-pros-phosphohistidine <=> Protein histidine + MurNAc 6-phosphate  (cytosol)

18. N-acetylmuramate 6-phosphate hydrolase, EC 4.2.1.126
   H2O + MurNAc 6-phosphate => D-Lactate + N-Acetyl-D-glucosamine 6-phosphate  (cytosol)

19. N-Acetyl-D-glucosamine-6-phosphate amidohydrolase, EC 3.5.1.25
   H2O + N-Acetyl-D-glucosamine 6-phosphate => Acetate + D-Glucosamine phosphate  (cytosol)

20. N-Acetyl-D-glucosamine 6-phosphate 2-epimerase, EC 5.1.3.9
   N-Acetyl-D-glucosamine 6-phosphate <=> N-Acetylmannosamine 6-phosphate  (cytosol)

Subsystem: Amino sugar and nucleotide sugar metabolism